Organism: Malus domestica
Source: MapMan bin assignment (PLAZA 5.0)

Regulatory factor (4):
MD11G1200600, MD06G1137600, MD03G1183500, MD14G1152400

MapMan bin: Chromatin organisation > chromatin structure > structure modulation
Identifier: 12.1.4
Parent bin: Chromatin organisation > chromatin structure
Child terms with annotated genes: Chromatin organisation > chromatin structure > structure modulation > regulatory factor (DEK) (4)
